Organism: Thomasclavelia ramosa DSM 1402. Proteins placed by automatic annotation (unreviewed entries).

Member: glycine hydroxymethyltransferase (EC 2.1.2.1). Genes: glyA (CLORAM_00552, B0N1Q3)
  (6R)-5,10-methylene-5,6,7,8-tetrahydrofolate + glycine + H2O = (6S)-5,6,7,8-tetrahydrofolate + L-serine [RHEA:15481]
Member: methylenetetrahydrofolate reductase (NADH) (EC 1.5.1.54); methylenetetrahydrofolate reductase [NAD(P)H] (EC 1.5.1.20). Genes: metF (CLORAM_01337, B0N2P6)
  (6S)-5-methyl-5,6,7,8-tetrahydrofolate + NAD(+) = (6R)-5,10-methylene-5,6,7,8-tetrahydrofolate + NADH + H(+) [RHEA:19821]
Member: formate--tetrahydrofolate ligase (EC 6.3.4.3). Genes: fhs (CLORAM_01919, B0N5K5)
  (6S)-5,6,7,8-tetrahydrofolate + formate + ATP = (6R)-10-formyltetrahydrofolate + ADP + phosphate [RHEA:20221]
Member: methylenetetrahydrofolate dehydrogenase (NADP(+)) (EC 1.5.1.5); methenyltetrahydrofolate cyclohydrolase (EC 3.5.4.9). Genes: folD (CLORAM_00349, B0N1D9)
  (6R)-5,10-methylene-5,6,7,8-tetrahydrofolate + NADP(+) = (6R)-5,10-methenyltetrahydrofolate + NADPH [RHEA:22812]
  (6R)-5,10-methenyltetrahydrofolate + H2O = (6R)-10-formyltetrahydrofolate + H(+) [RHEA:23700]

Pathway: tetrahydrofolate interconversion (one-carbon metabolism) in Thomasclavelia ramosa DSM 1402.
